(R)-pantothenate biosynthesis in Auricularia subglabra TFB-10046 SS5

Class: Cofactor biosynthesis. Proteins placed by automatic annotation (unreviewed entries).

Sub-pathway: (R)-pantoate from 3-methyl-2-oxobutanoate
Step 1 of 2: 3-methyl-2-oxobutanoate hydroxymethyltransferase (EC 2.1.2.11). Genes: AURDEDRAFT_140002 (J0WTI4)
  (6R)-5,10-methylene-5,6,7,8-tetrahydrofolate + 3-methyl-2-oxobutanoate + H2O = 2-dehydropantoate + (6S)-5,6,7,8-tetrahydrofolate [RHEA:11824]
